Organism: Bos taurus

Inferred computationally, by protein orthology, from the curated human pathway; names of forms and residue numbers follow that pathway's proteins.

Steps, following the curated links (steps without a link are placed after those that make their inputs):

Reaction 1: ALOX5 is phosphorylated by MAPKAP2
Equation: ATP + ALOX5:Ca2+:Fe2+ => ADP + p-S272-ALOX5:Ca2+:Fe2+ + H+
Takes place in: cytosol
Catalyst: p-S272,T222,T334-MAPKAPK2, protein serine/threonine kinase activity (EC 2.7.11.-)
Where:
  ALOX5:Ca2+:Fe2+ = complex of Fe2+, ALOX5(1-674), 2 Ca2+
  p-S272-ALOX5:Ca2+:Fe2+ = complex of Fe2+, 2 Ca2+, p-S272-ALOX5
  p-S272-ALOX5: with O-phospho-L-serine at 272
  p-S272,T222,T334-MAPKAPK2: with O-phospho-L-threonine at 222, O-phospho-L-serine at 272, O-phospho-L-threonine at 334
Evidence (PubMed): 10779545, 11844797
Followed by: step 2

Reaction 2: Oxidation of arachidonic acid to 5-HpETE
Equation: AA + O2 => 5S-HpETE
Takes place in: cytosol
Catalyst: ALOX5:ALOX5AP:LTC4S [nuclear envelope], oxidoreductase activity (active unit: p-S272-ALOX5) (EC 1)
Where:
  AA = arachidonate
  ALOX5:ALOX5AP:LTC4S = complex of p-S272-ALOX5:Ca2+:Fe2+, LTC4S trimer, ALOX5AP trimer
  LTC4S trimer = complex of 3 LTC4S
  ALOX5AP trimer = complex of 3 ALOX5AP
Evidence (PubMed): 3118366, 3164719, 3006030
Followed by: step 3

Reaction 3: 5S-HpETE is dehydrated to LTA4 by ALOX5
Equation: 5S-HpETE => H2O + LTA4
Takes place in: cytosol
Catalyst: ALOX5:ALOX5AP:LTC4S [nuclear envelope], oxidoreductase activity (active unit: p-S272-ALOX5) (EC 1)
Where:
  LTA4 = leukotriene A4(1-)
Evidence (PubMed): 3118366, 3164719, 3006030
Followed by: step 12, step 4, step 8

Reaction 4: LTA4 is converted to LTC4 by LTC4S
Equation: LTA4 + GSH => LTC4
Takes place in: cytosol
Catalyst: ALOX5:ALOX5AP:LTC4S [nuclear envelope], leukotriene-C4 synthase activity (active unit: LTC4S trimer) (EC 4.4.1.20)
Where:
  GSH = glutathionate(1-)
  LTC4 = leukotriene C4(2-)
Evidence (PubMed): 8052639, 7937884
Followed by: step 5

Reaction 5: ABCC1 mediates LTC4 export from the cell
Equation: H2O [cytosol] + LTC4 [cytosol] + ATP [cytosol] => Pi [cytosol] + ADP [cytosol] + LTC4 [extracellular region] + H+ [cytosol]
Catalyst: ABCC1 [plasma membrane], ABC-type transporter activity
Evidence (PubMed): 10064732, 2753893
Followed by: step 6

Reaction 6: GGT1, 5 dimers hydrolyse LTC4 to LTD4
Equation: H2O + LTC4 => LTD4 + L-Glu
Takes place in: extracellular region
Catalyst: GGT1, 5 dimers [plasma membrane], glutathione gamma-glutamate hydrolase (EC 3.4.19.13)
Where:
  LTD4 = leukotriene D4(1-)
  L-Glu = L-glutamate(1-)
  GGT1, 5 dimers = any of GGT1 dimer, GGT5 dimer
  GGT1 dimer = complex of GGT1(381-569), GGT1(1-380)
  GGT5 dimer = complex of GGT5(1-387), GGT5(388-586)
Evidence (PubMed): 6122208, 21447318

Reaction 7: Further cleavage of LTD4 forms LTE4
Equation: LTD4 + H2O => Gly + LTE4
Takes place in: extracellular region
Catalyst: DPEP1,2 dimers [plasma membrane], dipeptidase activity (EC 3.4.13.21, 3.4.13.19, 3.4.13.18)
Where:
  Gly = glycine zwitterion
  LTE4 = leukotriene E4(1-)
  DPEP1,2 dimers = any of DPEP1 dimer, DPEP2 dimer
  DPEP1 dimer = complex of Zn2+, 2 DPEP1
  DPEP2 dimer = complex of Zn2+, 2 DPEP2
Evidence (PubMed): 3563417, 2768222, 6293969

Reaction 8: LTA4 is hydrolyzed to LTB4
Equation: H2O + LTA4 => LTB4
Takes place in: cytosol
Catalyst: LTA4H:Zn2+, leukotriene-A4 hydrolase activity (EC 3.3.2.6)
Where:
  LTB4 = leukotriene B4(1-)
  LTA4H:Zn2+ = complex of LTA4H, Zn2+
Evidence (PubMed): 6490615, 2995393
Followed by: step 9

Reaction 9: CYP4F2, 4F3 20-hydroxylate LTB4
Equation: NADPH + LTB4 + O2 + H+ => 20OH-LTB4 + H2O + NADP+
Takes place in: cytosol
Catalyst: Cytochrome P450 (CYP4F2/4F3 based) [endoplasmic reticulum membrane], leukotriene-B4 20-monooxygenase activity (EC 1.14.14.94)
Where:
  20OH-LTB4 = 20-hydroxy-leukotriene B4(1-)
  Cytochrome P450 (CYP4F2/4F3 based) = any of Homologues of CYP4F2, Homologues of CYP4F3, Homologues of CYP4F11, CYP4F22 homologue G3MZK4, CYP4A11 homologue F1ME58, CYP4B1, Homologues of CYP4A22
  Homologues of CYP4F2 = any of A0A3Q1MAI6(1-520), CYP4F3 (LOC100295883), F1MCD3, CYP4F3 (LOC507016)
  Homologues of CYP4F3 = any of CYP4F3 (LOC100295883), CYP4F3 (LOC507016)
  Homologues of CYP4F11 = any of A0A3Q1MAI6(1-524), CYP4F11 (LOC100295883), CYP4F11 homologue F1MCD3, CYP4F11 (LOC507016)
  Homologues of CYP4A22 = any of CYP4A22, CYP4A11 homologue F1ME58, CYP4A22 homologue F1N3I8
Evidence (PubMed): 9539102, 9799565
Followed by: step 10

Reaction 10: 20oh-LTB4 is oxidised to 20cho-LTB4 by CYP4F2/4F3
Equation: 20OH-LTB4 + NADPH + O2 + H+ => 2 H2O + 20cho-LTB4 + NADP+
Takes place in: cytosol
Catalyst: Cytochrome P450 (CYP4F2/4F3 based) [endoplasmic reticulum membrane], 20-hydroxy-leukotriene B4 omega oxidase activity
Where:
  20cho-LTB4 = 20-oxoleukotriene B4(1-)
Evidence (PubMed): 2836406
Followed by: step 11

Reaction 11: 20cho-LTB4 is oxidised to 20cooh-LTB4 by CYP4F2/4F3
Equation: NADPH + O2 + 20cho-LTB4 + H+ => 20cooh-LTB4 + H2O + NADP+
Takes place in: cytosol
Catalyst: Cytochrome P450 (CYP4F2/4F3 based) [endoplasmic reticulum membrane], 20-aldehyde-leukotriene B4 20-monooxygenase activity
Where:
  20cooh-LTB4 = 20-hydroxy-20-oxoleukotriene B4(2-)
Evidence (PubMed): 2836406

Reaction 12: LTA4 is converted to EXA4 by ALOX15
Equation: LTA4 => EXA4
Takes place in: cytosol
Catalyst: ALOX15:Fe2+, leukotriene-C4 synthase activity (EC 4.4.1.20)
Where:
  EXA4 = eoxin A4(1-)
  ALOX15:Fe2+ = complex of Fe2+, ALOX15
Evidence (PubMed): 18647347, 18184802
Followed by: step 13

Reaction 13: EXA4 is converted to EXC4 by LTC4S
Equation: EXA4 + GSH => EXC4
Takes place in: cytosol
Catalyst: ALOX5:ALOX5AP:LTC4S [nuclear envelope], eoxin C4 synthase activity (active unit: LTC4S trimer)
Where:
  EXC4 = eoxin C4
Evidence (PubMed): 18647347, 18184802

Reaction 14: ALOX5 binds ALOX5 inhibitors
Equation: ALOX5:ALOX5AP:LTC4S [nuclear envelope] + ALOX5 inhibitors [cytosol] => ALOX5:ALOX5 inhibitors [nuclear envelope]
Where:
  ALOX5 inhibitors = any of zileuton, balsalazide, olsalazine, sulfasalazine, CL-583
  zileuton = zileuton [Guide to Pharmacology:5297]
  balsalazide = balsalazide [Guide to Pharmacology:11569]
  olsalazine = olsalazine [Guide to Pharmacology:11578]
  sulfasalazine = sulfasalazine [Guide to Pharmacology:4840]
  CL-583 = meclofenamic acid [Guide to Pharmacology:7219]
  ALOX5:ALOX5 inhibitors = complex of ALOX5:ALOX5AP:LTC4S, ALOX5 inhibitors
Evidence (PubMed): 2864155, 23076889, 2866075, 29133059, 30669, 2877850, 1359745, 3020588, 1848634, 15604543, 2882965, 16795963, 3933675, 20436887, 19743890, 27046942

Members (20): A0A3Q1MAI6, ABCC1, ALOX15, ALOX5, ALOX5AP, CYP4A22, CYP4B1, DPEP1, DPEP2, F1MCD3, F1ME58, F1N3I8, G3MZK4, GGT1, GGT5, LOC100295883, LOC507016, LTA4H, LTC4S, MAPKAPK2

These steps make up the pathway: Synthesis of Leukotrienes (LT) and Eoxins (EX)
Reactome R-BTA-2142691; GO: leukotriene metabolic process (GO:0006691)

Part of: Arachidonate metabolism

Evidence (PubMed): 17623009, 19130894, 19244215, 6311078